# Taurine and hypotaurine metabolism - Myotis myotis (greater mouse-eared bat)
KEGG pathway mmyo00430
Organism: Myotis myotis (greater mouse-eared bat) (Eukaryotes > Animals > Mammals > Chiroptera)
The steps and any description are KEGG's general ones. This genome's genes are matched to them by orthology.
Class: Metabolism > Metabolism of other amino acids

Reactions
* L-Cysteine => 3-Sulfino-L-alanine. L-Cysteine + Oxygen <=> 3-Sulfino-L-alanine (R00893, EC 1.13.11.20). Catalysed by cysteine dioxygenase: CDO1 (118656665).
* L-Cysteate => Taurine. L-Cysteate <=> Taurine + CO2 (R01682, EC 4.1.1.15, 4.1.1.29). Catalysed by glutamate decarboxylase: GAD2 (118673688), GAD1 (118662227); sulfinoalanine decarboxylase / aspartate 1-decarboxylase: CSAD (118650230), GADL1 (118668660).
* Taurine => 5-L-Glutamyl-taurine. (5-L-Glutamyl)-peptide + Taurine <=> Peptide + 5-L-Glutamyl-taurine (R01687, EC 2.3.2.2). Catalysed by gamma-glutamyltranspeptidase / glutathione hydrolase: GGT7 (118663620), GGT6 (118671994); gamma-glutamyltranspeptidase / glutathione hydrolase / leukotriene-C4 hydrolase: GGT5 (118655511), 118655532.
* Taurine => Taurocholate. Choloyl-CoA + Taurine <=> CoA + Taurocholate (R03720, EC 2.3.1.65). Catalysed by bile acid-CoA:amino acid N-acyltransferase: 118667244, 118667245.
* 3-Sulfino-L-alanine => Hypotaurine. 3-Sulfino-L-alanine <=> Hypotaurine + CO2 (R02466, EC 4.1.1.15, 4.1.1.29). Catalysed by glutamate decarboxylase: GAD2, GAD1; sulfinoalanine decarboxylase / aspartate 1-decarboxylase: CSAD, GADL1.
* Hypotaurine => Taurine. Hypotaurine + NADPH + H+ + Oxygen <=> Taurine + NADP+ + H2O (R12959, EC 1.8.1.-). Catalysed by dimethylaniline monooxygenase (N-oxide forming) / hypotaurine monooxygenase: 118673357, FMO2 (118673452), 118673460, FMO3 (118673746).
* Cysteamine => Hypotaurine. Cysteamine + Oxygen <=> Hypotaurine (R02467, EC 1.13.11.19). Catalysed by cysteamine dioxygenase: ADO (118670049).

Compounds on the reference map, across all species
Pyruvate; Acetyl-CoA; L-Glutamate; 2-Oxoglutarate; Acetate; L-Alanine; Acetaldehyde; Sulfite; L-Cysteine; Acetyl phosphate; Taurine; L-Cysteate; Hypotaurine; Sulfoacetaldehyde; 3-Sulfino-L-alanine; Cysteamine; Taurocyamine; N-Phosphotaurocyamine; Taurocholate; 2-Hydroxyethanesulfonate; 5-L-Glutamyl-taurine; Aminoacetaldehyde; Sulfoacetate; Sulfoacetyl-CoA

Related pathways
* Cysteine and methionine metabolism; Glutathione metabolism; Pyruvate metabolism; Sulfur metabolism
